L-threonine biosynthesis in Mycobacterium arosiense ATCC BAA-1401 = DSM 45069

Class: Amino-acid biosynthesis. Proteins placed by automatic annotation (unreviewed entries).

Sub-pathway: L-threonine from L-aspartate
Step 1 of 5: aspartate kinase (EC 2.7.2.4). Genes: BST14_07695 (A0A1W9ZL60)
  L-aspartate + ATP = 4-phospho-L-aspartate + ADP [RHEA:23776]
Step 2 of 5: aspartate-semialdehyde dehydrogenase (EC 1.2.1.11). Genes: asd (BST14_07700, A0A1W9ZL80)
  L-aspartate 4-semialdehyde + phosphate + NADP(+) = 4-phospho-L-aspartate + NADPH + H(+) [RHEA:24284]
Step 3 of 5: homoserine dehydrogenase (EC 1.1.1.3). Genes: BST14_00135 (A0A1W9ZTC1)
  L-homoserine + NAD(+) = L-aspartate 4-semialdehyde + NADH + H(+) [RHEA:15757]
  L-homoserine + NADP(+) = L-aspartate 4-semialdehyde + NADPH + H(+) [RHEA:15761]
Step 4 of 5: homoserine kinase (EC 2.7.1.39). Genes: thrB (BST14_00145, A0A1W9ZTI6)
  L-homoserine + ATP = O-phospho-L-homoserine + ADP + H(+) [RHEA:13985]
Step 5 of 5: threonine synthase (EC 4.2.3.1). Genes: BST14_00140 (A0A1W9ZTP4)
  O-phospho-L-homoserine + H2O = L-threonine + phosphate [RHEA:10840]
